Proline biosynthesis in Parashewanella tropica MEBiC05444

Genome GCF_004358445.1 (Gammaproteobacteria); 4 of 4 orthologous groups present.

- ProB, Glutamate 5-kinase (COG0263; EC 2.7.2.11): E2H97_RS01400 (WP_133405467.1, 370 aa)
- ProA, Gamma-glutamyl phosphate reductase (COG0014; EC 1.2.1.41): E2H97_RS01405 (WP_133408538.1, 420 aa)
- ProC, Pyrroline-5-carboxylate reductase (COG0345; EC 1.5.1.2): E2H97_RS05240 (WP_133406165.1, 272 aa)
- OCDMu, Ornithine cyclodeaminase (COG2423; EC 4.3.1.12): E2H97_RS15090 (WP_133407899.1, 310 aa)
